Starch and sucrose metabolism in Photobacterium phosphoreum
Subsystem of Photobacterium_phosphoreum_S17_bc13_testmultiplegenomes (TheMEMOLab/SalmonMicrobialGenomeAtlas_SMGA), a genome-scale metabolic model of Photobacterium phosphoreum. It holds 3 reactions and 4 genes.

1. Alpha-Glucosidase (MALT), EC 3.2.1.20
   H2O + Maltose -> 2 D-glucose  (cytosol)
   Genes: Photobacterium_phosphoreum_S17_bc13__testmultiplegenomes.RAST.CDS.4007

2. maltose O-acetyltransferase (MALTATr), EC 2.3.1.79
   Acetyl-CoA + Maltose <-> Acetyl-maltose + CoA  (cytosol)
   Genes: Photobacterium_phosphoreum_S17_bc13__testmultiplegenomes.RAST.CDS.3641 or Photobacterium_phosphoreum_S17_bc13__testmultiplegenomes.RAST.CDS.4043

3. UDPglucose Pyrophosphohydrolase (UDPGP), EC 3.6.1.45, 3.6.1.8, 3.6.1.9
   H2O + UDPglucose -> D-Glucose 1-phosphate + 2 H+ + UMP  (cytosol)
   Genes: Photobacterium_phosphoreum_S17_bc13__testmultiplegenomes.RAST.CDS.1359

Genes: Photobacterium_phosphoreum_S17_bc13__testmultiplegenomes.RAST.CDS.4007, Photobacterium_phosphoreum_S17_bc13__testmultiplegenomes.RAST.CDS.3641, Photobacterium_phosphoreum_S17_bc13__testmultiplegenomes.RAST.CDS.4043, Photobacterium_phosphoreum_S17_bc13__testmultiplegenomes.RAST.CDS.1359